Organism: Salpingoeca rosetta. Proteins placed by automatic annotation (unreviewed entries).

Member: deoxyhypusine monooxygenase (EC 1.14.99.29). Genes: PTSG_10762 (F2UQA9)
  [eIF5A protein]-deoxyhypusine + AH2 + O2 = [eIF5A protein]-hypusine + A + H2O [RHEA:14101]

Pathway: eIF5A hypusination (protein modification) in Salpingoeca rosetta.
